Nitrogen metabolism in Legionella pneumophila subsp pneumophila str Philadelphia 1
Subsystem of EMBL GEMs Legionella pneumophila subsp pneumophila str Philadelphia 1, a genome-scale metabolic model of Legionella pneumophila subsp pneumophila str Philadelphia 1. It holds 7 reactions and 5 genes.
The model file names no subsystems; reactions are grouped by the subsystem or pathway that their identifiers have in BiGG, VMH, KEGG or MetaCyc, so a group may be only a fragment of its pathway.

1. Agmatine deaminase, EC 3.5.3.12
   Agmatine + H2O => H+ + Ammonium + N-Carbamoylputrescine  (cytosol)

2. N-carbamoylputrescine amidohydrolase
   2 H+ + 2 H2O + N-Carbamoylputrescine => Bicarbonate + Ammonium + Putrescine  (cytosol)
   Genes: YP_094062.1

3. Allantoinase, EC 3.5.2.5
   Allantoin + H2O => Allantoate + H+  (cytosol)
   Genes: YP_095664.1

4. GLYCL 2, EC 2.1.2.10
   CO2 + 5,10-Methylenetetrahydrofolate + Nicotinamide adenine dinucleotide - reduced + Ammonium => Glycine + Nicotinamide adenine dinucleotide + 5,6,7,8-Tetrahydrofolate  (cytosol)
   Genes: YP_094172.2

5. Carboxylic acid dissociation
   CO2 + H2O <=> Carbonic acid  (cytosol)
   Genes: YP_096205.1

6. Nitric Oxide reductase (cytochrome b) periplasmic
   Menaquinol 8 [cytosol] + 2 Nitric oxide [periplasm] => Menaquinone 8 [cytosol] + H2O [periplasm] + Nitrous oxide [periplasm]
   Genes: YP_096248.1

7. Ureidoglycolate hydrolase, EC 3.5.3.19
   2 H+ + H2O + (-)-Ureidoglycolate => CO2 + Glyoxylate + 2 Ammonium  (cytosol)